Peroxisome - Deinococcus metallilatus
KEGG pathway dmb04146
Organism: Deinococcus metallilatus (Prokaryotes > Bacteria > Deinococcota > Deinococcus)
Derived from the reference map by orthology, which does not show that the pathway is active here.
Class: Cellular Processes > Transport and catabolism

Peroxisomes are essential organelles that play a key role in redox signalling and lipid homeostasis. They contribute to many crucial metabolic processes such as fatty acid oxidation, biosynthesis of ether lipids and free radical detoxification. The biogenesis of peroxisomes starts with the early peroxins PEX3, PEX16 and PEX19 and proceeds via several steps. The import of membrane proteins into peroxisomes needs PEX19 for recognition, targeting and insertion via docking at PEX3. Matrix proteins in the cytosol are recognized by peroxisomal targeting signals (PTS) and transported to the docking complex at the peroxisomal membrane. Peroxisomes' deficiencies lead to severe and often fatal inherited peroxisomal disorders (PD). PDs are usually classified in two groups. The first group is disorders of peroxisome biogenesis which include Zellweger syndrome, and the second group is single peroxisomal enzyme deficiencies.

Genes
* E5F05_13410: long-chain fatty acid--CoA ligase [K01897; EC 6.2.1.3]
* E5F05_11965: CoA pyrophosphatase [K17879; EC 3.6.1.77]
* E5F05_13680: alanine--glyoxylate aminotransferase family protein [K00830; EC 2.6.1.44, 2.6.1.45, 2.6.1.51]
* E5F05_13910: NADP-dependent isocitrate dehydrogenase [K00031; EC 1.1.1.42]
* E5F05_05255: catalase [K03781; EC 1.11.1.6]
* E5F05_08705: catalase [K03781; EC 1.11.1.6]
* E5F05_12070: superoxide dismutase [Mn] [K04564; EC 1.15.1.1]
